DTTP biosynthesis in Niastella vici

Class: Pyrimidine metabolism. Proteins placed by automatic annotation (unreviewed entries).

Member: thymidylate synthase (EC 2.1.1.45). Genes: thyA (A3860_16275, A0A1V9G443)
  dUMP + (6R)-5,10-methylene-5,6,7,8-tetrahydrofolate = 7,8-dihydrofolate + dTMP [RHEA:12104]
